# Sulfur relay system - Nostoc edaphicum
KEGG pathway ned04122
Organism: Nostoc edaphicum (Prokaryotes > Bacteria > Cyanobacteriota > Nostoc)
The steps and any description are KEGG's general ones. This genome's genes are matched to them by orthology.
Class: Genetic Information Processing > Folding, sorting and degradation

[Interactions and regulation (reference wiring, genes placed by orthology)]
  nifS group (nifS, HUN01_06680 [iscS], HUN01_25285 [iscS], HUN01_30240 [iscS]) activates HUN01_13400 [TST] group (HUN01_13400 [TST], HUN01_18500 [TST], HUN01_33365 [TST], HUN01_34680 [TST]).
  HUN01_33310 [moaD]/HUN01_34510 [moaD] binds moeB.
  HUN01_33310 [moaD]/HUN01_34510 [moaD] activates HUN01_28735 [MOCS2B].
  nifS group activates moeB.

[Genes]
  HUN01_06680: IscS subfamily cysteine desulfurase [K04487; EC 2.8.1.7]
  nifS (HUN01_22915): cysteine desulfurase NifS [K04487; EC 2.8.1.7]
  HUN01_25285: cysteine desulfurase [K04487; EC 2.8.1.7]
  HUN01_30240: cysteine desulfurase [K04487; EC 2.8.1.7]
  HUN01_13400: sulfurtransferase [K01011; EC 2.8.1.1, 2.8.1.2]
  HUN01_18500: sulfurtransferase [K01011; EC 2.8.1.1, 2.8.1.2]
  HUN01_33365: sulfurtransferase [K01011; EC 2.8.1.1, 2.8.1.2]
  HUN01_34680: sulfurtransferase [K01011; EC 2.8.1.1, 2.8.1.2]
  mnmA (HUN01_30325): tRNA 2-thiouridine(34) synthase MnmA [K00566; EC 2.8.1.13]
  HUN01_28735: molybdenum cofactor biosynthesis protein MoaE [K03635; EC 2.8.1.12]
  moaA (HUN01_29470): GTP 3',8-cyclase MoaA [K03639; EC 4.1.99.22]
  HUN01_33310: MoaD/ThiS family protein [K03636]
  HUN01_34510: MoaD/ThiS family protein [K03636]
  moeB (HUN01_11385): molybdopterin-synthase adenylyltransferase MoeB [K21147; EC 2.7.7.80, 2.7.7.-, 2.8.1.11, 2.8.1.-]
  moaC (HUN01_04330): cyclic pyranopterin monophosphate synthase MoaC [K03637; EC 4.6.1.17]
  HUN01_14505: molybdenum cofactor biosynthesis protein MoaB [K03638; EC 2.7.7.75]
  thiS (HUN01_29270): thiamine biosynthesis protein ThiS [K03154]
  HUN01_23155: HesA/MoeB/ThiF family protein
